Heme O biosynthesis in Halococcoides cellulosivorans

Class: Porphyrin-containing compound metabolism. Proteins placed by automatic annotation (unreviewed entries).

Sub-pathway: heme O from protoheme
Step 1 of 1: heme o synthase (EC 2.5.1.141). Genes: ctaB (HARCEL1_07680, A0A2R4X1C8)
  heme b + (2E,6E)-farnesyl diphosphate + H2O = Fe(II)-heme o + diphosphate [RHEA:28070]
